Organism: Prasinoderma coloniale
Source: MapMan bin assignment (PLAZA 5.0)

Complex (5):
PRCOL_00000726, PRCOL_00001677, PRCOL_00001802, PRCOL_00003392, PRCOL_00003916

Recruiting (1):
PRCOL_00002548

MapMan bin: Vesicle trafficking > ER export trafficking > Coat protein II (COPII) coatomer machinery
Identifier: 22.1.1
Parent bin: Vesicle trafficking > ER export trafficking
Child terms with annotated genes: Vesicle trafficking > ER export trafficking > Coat protein II (COPII) coatomer machinery > coat protein complex (5); Vesicle trafficking > ER export trafficking > Coat protein II (COPII) coatomer machinery > coat protein recruiting (1)
